AGORA2 Paeniclostridium sordellii SSCC33589: Lysine metabolism
Organism: Paeniclostridium sordellii SSCC33589
5 reactions and 6 genes.
Reactions are grouped by the subsystem they have in other AGORA2 strains.

1. N-acetyl-L,L-diaminopimelate deacetylase, EC 3.5.1.47
   H2O + N6-Acetyl-LL-2,6-diaminoheptanedioate <-> LL-2,6-Diaminoheptanedioate + Acetate  (cytoplasm)
   Genes: Paeniclostridium_sordellii_SSCC33589__.RAST.CDS.669 or Paeniclostridium_sordellii_SSCC33589__.RAST.CDS.1371 or Paeniclostridium_sordellii_SSCC33589__.RAST.CDS.2816

2. diaminopimelate epimerase, EC 5.1.1.7
   LL-2,6-Diaminoheptanedioate <-> meso-2,6-Diaminoheptanedioate  (cytoplasm)
   Genes: Paeniclostridium_sordellii_SSCC33589__.RAST.CDS.2196

3. L-2-Amino-6-oxopimelate conversion to 2,3,4,5-Tetrahydrodipicolinate (spontaneous)
   L-2-Amino-6-oxopimelate -> H2O + H+ + 2,3,4,5-Tetrahydrodipicolinate  (cytoplasm)

4. Lysine 2,3-aminomutase (EC 5.4.3.2)
   L-lysine <-> (3S)-3,6-Diaminohexanoate  (cytoplasm)
   Genes: Paeniclostridium_sordellii_SSCC33589__.RAST.CDS.2536

5. lysine decarboxylase, EC 4.1.1.18
   H+ + L-lysine -> 1,5-Diaminopentane + CO2  (cytoplasm)
   Genes: Paeniclostridium_sordellii_SSCC33589__.RAST.CDS.698

Genes: Paeniclostridium_sordellii_SSCC33589__.RAST.CDS.669, Paeniclostridium_sordellii_SSCC33589__.RAST.CDS.1371, Paeniclostridium_sordellii_SSCC33589__.RAST.CDS.2816, Paeniclostridium_sordellii_SSCC33589__.RAST.CDS.2196, Paeniclostridium_sordellii_SSCC33589__.RAST.CDS.2536, Paeniclostridium_sordellii_SSCC33589__.RAST.CDS.698